One subsystem of EMBL GEMs Amycolatopsis xylanica CPCC 202699, a genome-scale metabolic model of Amycolatopsis xylanica CPCC 202699: 3 reactions and 2 genes.
The model file names no subsystems; reactions are grouped by the subsystem or pathway that their identifiers have in BiGG, VMH, KEGG or MetaCyc, so a group may be only a fragment of its pathway.

reaction | equation | compartment | EC | gene rule | PMID
DCTP deaminase | CTP + H+ + H2O → Ammonium + UTP | cytosol | 3.5.4.13 | WP_091288677.1 | -
ITP:cytidine 5'-phosphotransferase | Cytidine + ITP → CMP + H+ + IDP | cytosol | 2.7.1.48 | WP_091288636.1 | -
Uridine kinase (ITP:Uridine) | ITP + Uridine → H+ + IDP + UMP | cytosol | 2.7.1.48 | WP_091288636.1 | -

Genes: WP_091288677.1, WP_091288636.1

Subsystem: Pyrimidine metabolism